AMP biosynthesis via salvage pathway in Actinorugispora endophytica

Class: Purine metabolism. Proteins placed by automatic annotation (unreviewed entries).

Sub-pathway: AMP from ADP
Step 1 of 1: adenylate kinase (EC 2.7.4.3). Genes: adk (EV190_11161, A0A4V3D8E4)
  AMP + ATP = 2 ADP [RHEA:12973]

Sub-pathway: AMP from adenine
Step 1 of 1: adenine phosphoribosyltransferase (EC 2.4.2.7). Genes: apt (EV190_11091, A0A4R6UWD5)
  AMP + diphosphate = 5-phospho-alpha-D-ribose 1-diphosphate + adenine [RHEA:16609]
